Organism: Acidihalobacter yilgarnensis. Proteins placed by automatic annotation (unreviewed entries).

Sub-pathway: L-cysteine from L-serine
Step 1 of 2. Genes: BI364_12805 (A0A1D8IQL5)
  succinyl-CoA + L-serine = O-succinyl-L-serine + CoA [RHEA:52820]
Step 2 of 2: cysteine synthase (EC 2.5.1.47). Genes: BI364_06060 (A0A1D8IM89)
  O-acetyl-L-serine + hydrogen sulfide = L-cysteine + acetate [RHEA:14829]

Pathway: L-cysteine biosynthesis (amino-acid biosynthesis) in Acidihalobacter yilgarnensis.
